Pathway: Methane metabolism - Streptomyces liangshanensis
KEGG pathway slia00680
Organism: Streptomyces liangshanensis (Prokaryotes > Bacteria > Actinomycetota > Streptomyces)
Genes are placed on KEGG's reference pathway by orthology. The organism may not use every step.
Class: Metabolism > Energy metabolism

Serine biosynthesis, glycerate-3P => serine (module M00020, complete in this genome)
(1) 3-Phospho-D-glycerate => 3-Phosphonooxypyruvate. 3-Phospho-D-glycerate + NAD+ <=> 3-Phosphonooxypyruvate + NADH + H+ (R01513, EC 1.1.1.95). Catalysed by D-3-phosphoglycerate dehydrogenase / 2-oxoglutarate reductase: HA039_07125, HA039_09440.
(2) 3-Phosphonooxypyruvate => O-Phospho-L-serine. O-Phospho-L-serine + 2-Oxoglutarate <=> 3-Phosphonooxypyruvate + L-Glutamate (R04173, EC 2.6.1.52). Catalysed by phosphoserine aminotransferase: serC (HA039_19700).
(3) O-Phospho-L-serine => L-Serine. O-Phospho-L-serine + H2O <=> L-Serine + Orthophosphate (R00582, EC 3.1.3.3). Catalysed by phosphoserine phosphatase: serB (HA039_26915).

F420 biosynthesis, archaea (module M00378, partly present)
(1) 5-Amino-6-(1-D-ribitylamino)uracil => 5-Amino-5-(4-hydroxybenzyl)-6-(D-ribitylimino)-5,6-dihydrouracil. 5-Amino-6-(1-D-ribitylamino)uracil + L-Tyrosine + S-Adenosyl-L-methionine <=> 5-Amino-5-(4-hydroxybenzyl)-6-(D-ribitylimino)-5,6-dihydrouracil + Iminoglycine + L-Methionine + 5'-Deoxyadenosine (R12161, EC 2.5.1.147). Catalysed by FO synthase: HA039_20010.
(2) 5-Amino-5-(4-hydroxybenzyl)-6-(D-ribitylimino)-5,6-dihydrouracil => 7,8-Didemethyl-8-hydroxy-5-deazariboflavin. 5-Amino-5-(4-hydroxybenzyl)-6-(D-ribitylimino)-5,6-dihydrouracil + S-Adenosyl-L-methionine <=> 7,8-Didemethyl-8-hydroxy-5-deazariboflavin + Ammonia + L-Methionine + 5'-Deoxyadenosine (R12162, EC 4.3.1.32). Catalysed by FO synthase: HA039_20010.
(3) New starting compound: (2S)-2-Phospholactate => (2S)-Lactyl-2-diphospho-5'-guanosine. (2S)-2-Phospholactate + GTP <=> (2S)-Lactyl-2-diphospho-5'-guanosine + Diphosphate (R09397, EC 2.7.7.68). Catalysed by 2-phospho-L-lactate/phosphoenolpyruvate guanylyltransferase: cofC (HA039_09235).
(4) (2S)-Lactyl-2-diphospho-5'-guanosine + 7,8-Didemethyl-8-hydroxy-5-deazariboflavin => Coenzyme F420-0. 7,8-Didemethyl-8-hydroxy-5-deazariboflavin + (2S)-Lactyl-2-diphospho-5'-guanosine <=> Coenzyme F420-0 + GMP (R09398, EC 2.7.8.28). Catalysed by LPPG:FO 2-phospho-L-lactate transferase: HA039_21545.
(5) Coenzyme F420-0 => Coenzyme F420-1. Coenzyme F420-0 + GTP + L-Glutamate <=> Coenzyme F420-1 + GDP + Orthophosphate (R09399, EC 6.3.2.31). Catalysed by dehydro coenzyme F420 reductase / coenzyme F420-0:L-glutamate ligase / coenzyme F420-1:gamma-L-glutamate ligase: HA039_21540.
(6) Coenzyme F420-1 => Coenzyme F420. Coenzyme F420-1 + GTP + L-Glutamate <=> Coenzyme F420 + GDP + Orthophosphate (R09400, EC 6.3.2.34). Catalysed by dehydro coenzyme F420 reductase / coenzyme F420-0:L-glutamate ligase / coenzyme F420-1:gamma-L-glutamate ligase: HA039_21540.

Formaldehyde assimilation, ribulose monophosphate pathway (module M00345, partly present)
(1) D-Ribulose 5-phosphate + Formaldehyde => D-arabino-Hex-3-ulose 6-phosphate. Reaction R05338. No gene is listed for this step.
(2) D-arabino-Hex-3-ulose 6-phosphate => D-Fructose 6-phosphate. Reaction R05339. No gene is listed for this step.
(3) D-Fructose 6-phosphate => D-Fructose 1,6-bisphosphate. ATP + D-Fructose 6-phosphate <=> ADP + D-Fructose 1,6-bisphosphate (R00756, EC 2.7.1.11). Catalysed by ATP-dependent phosphofructokinase / diphosphate-dependent phosphofructokinase: HA039_10050, HA039_30240.
(4) D-Fructose 1,6-bisphosphate <=> D-Glyceraldehyde 3-phosphate. D-Fructose 1,6-bisphosphate <=> Glycerone phosphate + D-Glyceraldehyde 3-phosphate (R01068, EC 4.1.2.13). Catalysed by fructose-bisphosphate aldolase, class II: fbaA (HA039_15665), HA039_19310.

Further reactions
* Glycine => L-Serine. 5,10-Methylenetetrahydrofolate + Glycine + H2O <=> Tetrahydrofolate + L-Serine (R00945, EC 2.1.2.1). Catalysed by glycine hydroxymethyltransferase: HA039_09680, HA039_10440, HA039_12680.
* 2-Phospho-D-glycerate <=> Phosphoenolpyruvate. 2-Phospho-D-glycerate <=> Phosphoenolpyruvate + H2O (R00658, EC 4.2.1.11). Catalysed by enolase 1/2/3: eno (HA039_17555), eno (HA039_21160).
* Phosphoenolpyruvate => Oxaloacetate. Orthophosphate + Oxaloacetate <=> H2O + Phosphoenolpyruvate + CO2 (R00345, EC 4.1.1.31). Catalysed by phosphoenolpyruvate carboxylase: ppc (HA039_20935).
* Oxaloacetate => (S)-Malate. (S)-Malate + NAD+ <=> Oxaloacetate + NADH + H+ (R00342, EC 1.1.1.37). Catalysed by malate dehydrogenase: HA039_12745.
* Acetate <=> Acetyl phosphate. ATP + Acetate <=> ADP + Acetyl phosphate (R00315, EC 2.7.2.1). Catalysed by acetate kinase: HA039_10060.
* Acetyl phosphate <=> Acetyl-CoA. Acetyl-CoA + Orthophosphate <=> CoA + Acetyl phosphate (R00230, EC 2.3.1.8). Catalysed by phosphate acetyltransferase: pta (HA039_10055).
* Acetate <=> Acetyl-CoA. ATP + Acetate + CoA <=> AMP + Diphosphate + Acetyl-CoA (R00235, EC 6.2.1.1). Catalysed by acetyl-CoA synthetase: HA039_06360, acs (HA039_15120).
* D-Glyceraldehyde 3-phosphate => (5-Formylfuran-3-yl)methyl phosphate. (5-Formylfuran-3-yl)methyl phosphate + Orthophosphate + 2 H2O <=> 2 D-Glyceraldehyde 3-phosphate (R10935, EC 4.2.3.153). Catalysed by (5-formylfuran-3-yl)methyl phosphate synthase: HA039_33340.
* (2R)-O-Phospho-3-sulfolactate => (2R)-3-Sulfolactate. (2R)-O-Phospho-3-sulfolactate + H2O <=> (2R)-3-Sulfolactate + Orthophosphate (R05789, EC 3.1.3.71). Catalysed by 2-phosphosulfolactate phosphatase: HA039_28335.
* (2R)-3-Sulfolactate => 3-Sulfopyruvate. (2R)-3-Sulfolactate + NAD+ <=> 3-Sulfopyruvate + NADH + H+ (R07136, EC 1.1.1.37). Catalysed by malate dehydrogenase: HA039_12745.
* D-Fructose 1,6-bisphosphate => D-Fructose 6-phosphate. D-Fructose 1,6-bisphosphate + H2O <=> D-Fructose 6-phosphate + Orthophosphate (R00762, EC 3.1.3.11). Catalysed by fructose-1,6-bisphosphatase II: glpX (HA039_11650).
* L-Serine => 5,10-Methylenetetrahydromethanopterin. L-Serine + 5,6,7,8-Tetrahydromethanopterin <=> 5,10-Methylenetetrahydromethanopterin + Glycine + H2O (R09099, EC 2.1.2.1). Catalysed by glycine hydroxymethyltransferase: HA039_09680, HA039_10440, HA039_12680.
* 2-Phospho-D-glycerate <=> 3-Phospho-D-glycerate (R01518, EC 5.4.2.11). Catalysed by 2,3-bisphosphoglycerate-dependent phosphoglycerate mutase: HA039_18970.
* Phosphoenolpyruvate => Enolpyruvoyl-2-diphospho-5'-guanosine. Phosphoenolpyruvate + GTP <=> Enolpyruvoyl-2-diphospho-5'-guanosine + Diphosphate (R12646, EC 2.7.7.105). Catalysed by 2-phospho-L-lactate/phosphoenolpyruvate guanylyltransferase: cofC.
* Enolpyruvoyl-2-diphospho-5'-guanosine + 7,8-Didemethyl-8-hydroxy-5-deazariboflavin => Dehydro coenzyme F420-0. Enolpyruvoyl-2-diphospho-5'-guanosine + 7,8-Didemethyl-8-hydroxy-5-deazariboflavin <=> GMP + Dehydro coenzyme F420-0 (R12648, EC 2.7.8.28). Catalysed by LPPG:FO 2-phospho-L-lactate transferase: HA039_21545.
* Dehydro coenzyme F420-0 => Coenzyme F420-0. Coenzyme F420-0 + FMN <=> Dehydro coenzyme F420-0 + Reduced FMN (R12720, EC 1.3.8.17). Catalysed by dehydro coenzyme F420 reductase / coenzyme F420-0:L-glutamate ligase / coenzyme F420-1:gamma-L-glutamate ligase: HA039_21540.
* Formate => CO2. Formate + NAD+ <=> H+ + CO2 + NADH (R00519, EC 1.17.1.9). Catalysed by formate dehydrogenase: HA039_32620; formate dehydrogenase major subunit: HA039_32470; formate dehydrogenase iron-sulfur subunit: HA039_32475.
* Formaldehyde => Formate. Formaldehyde + NAD+ + H2O <=> Formate + NADH + H+ (R00604, EC 1.2.1.46). Catalysed by glutathione-independent formaldehyde dehydrogenase: fdhA (HA039_26230).
* S-(Hydroxymethyl)glutathione => S-Formylglutathione. S-(Hydroxymethyl)glutathione + NAD+ <=> S-Formylglutathione + NADH + H+ (R06983, EC 1.1.1.284). Catalysed by S-(hydroxymethyl)glutathione dehydrogenase / alcohol dehydrogenase: HA039_27520.

Modules complete in this genome
* Serine biosynthesis, glycerate-3P => serine (M00020)
